A KEGG organism pathway
Organism: Rhodococcus koreensis (Prokaryotes > Bacteria > Actinomycetota > Rhodococcus)
Projected from a reference pathway through KEGG orthologs, so not all of it need apply to this organism.

Reaction sequence 1
1) Acetyl-CoA <=> Acetyl phosphate. Acetyl-CoA + Orthophosphate <=> CoA + Acetyl phosphate (R00230, EC 2.3.1.8). Catalysed by phosphate acetyltransferase: pta (JWS14_11475).
2) Acetyl phosphate <=> Acetate. ATP + Acetate <=> ADP + Acetyl phosphate (R00315, EC 2.7.2.1). Catalysed by acetate kinase: JWS14_11470.

Further reactions
  L-Cysteate => Taurine. L-Cysteate <=> Taurine + CO2 (R01682, EC 4.1.1.15). Catalysed by glutamate decarboxylase: JWS14_32835.
  2-Oxoglutarate + Taurine => L-Glutamate + Sulfoacetaldehyde. Taurine + 2-Oxoglutarate <=> Sulfoacetaldehyde + L-Glutamate (R01684, EC 2.6.1.55). Catalysed by taurine---2-oxoglutarate transaminase: JWS14_24150.
  Sulfoacetaldehyde => Acetyl phosphate + Sulfite. Sulfoacetaldehyde + Orthophosphate <=> Acetyl phosphate + Sulfite (R05651, EC 2.3.3.15). Catalysed by sulfoacetaldehyde acetyltransferase: xsc (JWS14_18960).
  L-Glutamate => 2-Oxoglutarate. L-Glutamate + NAD+ + H2O <=> 2-Oxoglutarate + Ammonia + NADH + H+ (R00243, EC 1.4.1.2). Catalysed by glutamate dehydrogenase: JWS14_07160, JWS14_24695, JWS14_25615.
  Taurine => 5-L-Glutamyl-taurine. (5-L-Glutamyl)-peptide + Taurine <=> Peptide + 5-L-Glutamyl-taurine (R01687, EC 2.3.2.2). Catalysed by gamma-glutamyltranspeptidase / glutathione hydrolase: ggt (JWS14_23045), JWS14_23680, JWS14_42260.
  Taurine => Aminoacetaldehyde + Sulfite. Taurine + 2-Oxoglutarate + Oxygen <=> Sulfite + Aminoacetaldehyde + Succinate + CO2 (R05320, EC 1.14.11.17). Catalysed by taurine dioxygenase: JWS14_12985.
  L-Alanine <=> Pyruvate. L-Alanine + NAD+ + H2O <=> Pyruvate + Ammonia + NADH + H+ (R00396, EC 1.4.1.1). Catalysed by alanine dehydrogenase: ald (JWS14_18680), ald (JWS14_24135).
  3-Sulfino-L-alanine => Hypotaurine. 3-Sulfino-L-alanine <=> Hypotaurine + CO2 (R02466, EC 4.1.1.15). Catalysed by glutamate decarboxylase: JWS14_32835.

This pathway is Taurine and hypotaurine metabolism - Rhodococcus koreensis.
KEGG pathway rko00430
Class: Metabolism > Metabolism of other amino acids

Modules complete in this genome
  Phosphate acetyltransferase-acetate kinase pathway, acetyl-CoA => acetate (M00579)
